Organism: Sphingomonas xinjiangensis. Proteins placed by automatic annotation (unreviewed entries).

Sub-pathway: glycolate from 2-phosphoglycolate
Step 1 of 1: phosphoglycolate phosphatase (EC 3.1.3.18). Genes: FHT02_001768 (A0A840YB22)
  2-phosphoglycolate + H2O = glycolate + phosphate [RHEA:14369]

Pathway: glycolate biosynthesis (organic acid metabolism) in Sphingomonas xinjiangensis.
